L-leucine biosynthesis in Fictibacillus phosphorivorans

Class: Amino-acid biosynthesis. Proteins placed by automatic annotation (unreviewed entries).

Sub-pathway: L-leucine from 3-methyl-2-oxobutanoate
Step 1 of 4: 2-isopropylmalate synthase (EC 2.3.3.13). Genes: leuA (ABE65_015145, A0A160INX8), leuA (AWM68_10085, A0A163Q2V0)
  3-methyl-2-oxobutanoate + acetyl-CoA + H2O = (2S)-2-isopropylmalate + CoA + H(+) [RHEA:21524]
Step 2 of 4: 3-isopropylmalate dehydratase (EC 4.2.1.33). Genes: leuD (ABE65_015130, A0A160INV2), leuC (ABE65_015135, A0A161IJC6), leuD (AWM68_10070, A0A163Q2T2), leuC (AWM68_10075, A0A163Q2T8), leuC (AWM68_02580, A0A163SIL2), leuD (AWM68_02585, A0A165P6S3)
  (2R,3S)-3-isopropylmalate = (2S)-2-isopropylmalate [RHEA:32287]
Step 3 of 4: 3-isopropylmalate dehydrogenase (EC 1.1.1.85). Genes: leuB (ABE65_015140, A0A160IPV5), leuB (AWM68_10080, A0A165N3U0)
  (2R,3S)-3-isopropylmalate + NAD(+) = 4-methyl-2-oxopentanoate + CO2 + NADH [RHEA:32271]
Step 4 of 4: branched-chain-amino-acid transaminase (EC 2.6.1.42). Genes: ilvE (ABE65_015170, A0A160IPL0)
  L-valine + 2-oxoglutarate = 3-methyl-2-oxobutanoate + L-glutamate [RHEA:24813]
  L-leucine + 2-oxoglutarate = 4-methyl-2-oxopentanoate + L-glutamate [RHEA:18321]
  L-isoleucine + 2-oxoglutarate = (S)-3-methyl-2-oxopentanoate + L-glutamate [RHEA:24801]
Step 4 of 4: branched-chain-amino-acid transaminase (EC 2.6.1.42). Genes: ilvE (AWM68_10110, A0A165N3X1)
  L-valine + 2-oxoglutarate = 3-methyl-2-oxobutanoate + L-glutamate [RHEA:24813]
  L-isoleucine + 2-oxoglutarate = (S)-3-methyl-2-oxopentanoate + L-glutamate [RHEA:24801]
  L-leucine + 2-oxoglutarate = 4-methyl-2-oxopentanoate + L-glutamate [RHEA:18321]
